Pathway: Notch signaling pathway - Maylandia zebra (zebra mbuna)
KEGG pathway mze04330
Organism: Maylandia zebra (zebra mbuna) (Eukaryotes > Animals > Fishes > other Teleostei)
Genes are placed on KEGG's reference pathway by orthology. The organism may not use every step.
Class: Environmental Information Processing > Signal transduction

Interactions and regulation (reference wiring, genes placed by orthology):
  Key: -> activation, -| inhibition, => induced expression, =| repressed expression, --- binding, -+- dissociation, ..> indirect effect, -/- lost interaction, ... state change.
  rfng group (rfng, lfng, mfng, 101469344 [FNG]) -> notch1b group (notch1b, notch1a, notch2, notch3) (inhibition)
  notch1b group -> dtx3 group (dtx3, dtx2, dtx1, dtx4a, si:dkey-3h3.3, 101478894 [DTX])
  notch1b group is linked to rbpjl group (rbpjl, rbpjb, rbpja, 112434862 [RBPSUH]) via Notch intracellular domain
  rbpjl group => hes4 group (hes4, hes1, her12, 101482682 [HES1], 101480649 [HES5], 101481130 [HES5], 101481725 [HES5], 101482299 [HES5], 101486618 [HES5], 106676497 [HES5], 143418658 [HES5]); heyl group (heyl, hey2, hey1, 101470264 [HEY]); nrarpa
  rbpjl group --- snw1
  dldh group (dldh, dll4, dlc, dlb, dla, 101481403 [DLL]) -> notch1b group
  jag1b/101481214 [JAG1] -> notch1b group (inhibition)
  adam17a/adam17b -> notch1b group
  numbl/numb -| notch1b group
  itchb/itcha -| notch1b group (ubiquitination)
  the complex of aph1b + psen1/psen2 + psenen + ncstn -> notch1b group
  the complex of crebbpa group (crebbpa, ep300a, crebbpb, ep300b, kat2b, kat2a) + maml3/maml2/maml1 -> rbpjl group
  dvl3b group (dvl3b, dvl3, dvl2, dvl1a) -| notch1b group
  spen/si:ch1073-335m2.2 -| rbpjl group
  the complex of hdac2/hdac1/101473181 [HDAC1_2] + ctbp2a group (ctbp2a, ctbp1l, 101467118 [CTBP], 101482142 [CTBP]) -| rbpjl group
  hes4/hes1/101482682 [HES1] -| rbpjl group
  the complex of hdac2/hdac1/101473181 [HDAC1_2] + tle3b group (tle3b, tle3a, tle2b, tle2a, 101476508 [GRO], 101485884 [GRO]) -| rbpjl group
  the complex of hdac2/hdac1/101473181 [HDAC1_2] + cirsr + ncor2 -| rbpjl group
  nrarpa -| rbpjl group

Genes:
  dvl3b (101466230): segment polarity protein dishevelled homolog DVL-3 [K02353]
  dvl3 (101468147): segment polarity protein dishevelled homolog DVL-3 [K02353]
  dvl2 (101472481): segment polarity protein dishevelled homolog DVL-2 [K02353]
  dvl1a (101484949): segment polarity protein dishevelled homolog DVL-1 isoform X1 [K02353]
  notch1b (101473768): Notch 1 [K02599]
  notch1a (101481146): Notch 1 [K02599]
  101467118: uncharacterized protein LOC101467118 isoform X1 [K04496; EC 1.1.1.428]
  ctbp2a (101476325): uncharacterized protein LOC101476325 isoform X1 [K04496; EC 1.1.1.428]
  ctbp1l (101481404): C-terminal-binding protein 1 isoform X1 [K04496; EC 1.1.1.428]
  101482142: C-terminal-binding protein 1 isoform X1 [K04496; EC 1.1.1.428]
  tle3b (101465102): transducin-like enhancer protein 3-B isoform X1 [K04497]
  101476508: transducin-like enhancer protein 4 isoform X1 [K04497]
  tle3a (101483199): transducin-like enhancer protein 3-B isoform X1 [K04497]
  tle2b (101484064): transducin-like enhancer protein 4 isoform X1 [K04497]
  tle2a (101484522): transducin-like enhancer protein 1 isoform X1 [K04497]
  101485884: transducin-like enhancer protein 1 isoform X1 [K04497]
  crebbpa (101467023): CREB-binding protein isoform X1 [K04498; EC 2.3.1.48]
  ep300a (101468013): histone acetyltransferase p300 isoform X1 [K04498; EC 2.3.1.48]
  crebbpb (101476833): CREB-binding protein [K04498; EC 2.3.1.48]
  ep300b (101478121): histone acetyltransferase p300 isoform X1 [K04498; EC 2.3.1.48]
  psen1 (101485940): presenilin-1 isoform X1 [K04505; EC 3.4.23.-]
  psen2 (101475262): presenilin-2 [K04522; EC 3.4.23.-]
  itchb (101474118): E3 ubiquitin-protein ligase Itchy [K05632; EC 2.3.2.26]
  itcha (101482216): E3 ubiquitin-protein ligase Itchy [K05632; EC 2.3.2.26]
  rfng (101466218): beta-1,3-N-acetylglucosaminyltransferase radical fringe [K05948; EC 2.4.1.222]
  lfng (101467699): beta-1,3-N-acetylglucosaminyltransferase lunatic fringe [K05948; EC 2.4.1.222]
  101469344: beta-1,3-N-acetylglucosaminyltransferase lunatic fringe [K05948; EC 2.4.1.222]
  mfng (101485425): beta-1,3-N-acetylglucosaminyltransferase manic fringe [K05948; EC 2.4.1.222]
  dldh (101468734): delta [K06051]
  dll4 (101471139): delta [K06051]
  dlc (101472085): delta [K06051]
  dlb (101474783): delta [K06051]
  101481403: delta [K06051]
  dla (101482222): delta [K06051]
  101481214: protein jagged-1b [K06052]
  jag1b (101485200): protein jagged-1 [K06052]
  rbpjl (101468596): recombining binding protein suppressor of hairless-like protein isoform X1 [K06053]
  rbpjb (101479932): recombination signal binding protein for immunoglobulin kappa J region b isoform X2 [K06053]
  rbpja (101805557): recombining binding protein suppressor of hairless [K06053]
  112434862: recombining binding protein suppressor of hairless-like protein [K06053]
  hes4 (101470131): transcription factor HES-4 isoform X1 [K06054]
  hes1 (101479362): transcription factor HES-1 [K06054]
  101482682: transcription factor HES-1-B [K06054]
  101480649: transcription factor HES-5-like [K06055]
  101481130: enhancer of split m3 protein-like [K06055]
  101481725: transcription factor HES-5-like [K06055]
  101482299: transcription factor HES-5-like [K06055]
  her12 (101486328): hairy-related 12 [K06055]
  101486618: transcription factor HES-5 [K06055]
  106676497: protein hairy-like [K06055]
  143418658: LOW QUALITY PROTEIN: uncharacterized protein LOC143418658 [K06055]
  numbl (101482557): numb-like protein isoform X1 [K06057]
  numb (101487973): protein numb homolog isoform X1 [K06057]
  dtx3 (101471402): putative E3 ubiquitin-protein ligase DTX3 isoform X1 [K06058; EC 2.3.2.27]
  si:dkey-3h3.3 (101475962): E3 ubiquitin-protein ligase DTX3L isoform X1 [K06058; EC 2.3.2.27]
  101478894: E3 ubiquitin-protein ligase DTX4 isoform X1 [K06058; EC 2.3.2.27]
  dtx2 (101480294): putative E3 ubiquitin-protein ligase DTX2 isoform X1 [K06058; EC 2.3.2.27]
  dtx1 (101484745): E3 ubiquitin-protein ligase DTX1 isoform X1 [K06058; EC 2.3.2.27]
  dtx4a (101488011): E3 ubiquitin-protein ligase DTX4a [K06058; EC 2.3.2.27]
  adam17a (101474055): disintegrin and metalloproteinase domain-containing protein 17 isoform X1 [K06059; EC 3.4.24.86]
  adam17b (101477206): disintegrin and metalloproteinase domain-containing protein 17 [K06059; EC 3.4.24.86]
  maml3 (101481869): mastermind [K06061]
  maml2 (101486637): mastermind [K06061]
  maml1 (101487841): mastermind [K06061]
  kat2b (101477349): histone acetyltransferase KAT2B [K06062; EC 2.3.1.48]
  kat2a (101482035): histone acetyltransferase KAT2A [K06062; EC 2.3.1.48]
  snw1 (101485782): SNW domain-containing protein 1 [K06063]
  ncor2 (101470674): nuclear receptor corepressor 2 isoform X1 [K06065]
  cirsr (101486040): CBF1 interacting corepressor [K06066]
  101473181: probable histone deacetylase 1-B isoform X1 [K06067; EC 3.5.1.98]
  hdac2 (101478271): histone deacetylase 2 [K06067; EC 3.5.1.98]
  hdac1 (101481782): probable histone deacetylase 1-B [K06067; EC 3.5.1.98]
  psenen (101481793): presenilin enhancer 2 [K06170]
  ncstn (101465667): nicastrin [K06171]
  aph1b (101472539): gamma-secretase subunit APH-1 [K06172]
  101470264: hairy\/enhancer-of-split related with YRPW motif protein 1 [K09091]
  heyl (101476880): hairy\/enhancer-of-split related with YRPW motif-like protein isoform X1 [K09091]
  hey2 (101485567): hairy\/enhancer-of-split related with YRPW motif protein 2 [K09091]
  hey1 (101485809): hairy\/enhancer-of-split related with YRPW motif protein 1 [K09091]
  notch2 (101471475): Notch 2 [K20994]
  notch3 (101484507): neurogenic locus notch homolog protein 2 isoform X1 [K20995]
  spen (101483752): msx2-interacting protein [K25100]
  si:ch1073-335m2.2 (101488079): msx2-interacting protein isoform X1 [K25100]
  nrarpa (101486150): Notch-regulated ankyrin repeat-containing protein [K26480]
